MapMan bin: Protein modification > phosphorylation > protein tyrosine phosphatase (PTP) superfamily > classical PTP phosphatase
Species: Brassica rapa
Database: MapMan bin assignment (PLAZA 5.0)
Identifier: 18.4.24.1
Parent bin: Protein modification > phosphorylation > protein tyrosine phosphatase (PTP) superfamily

Genes assigned to this bin (1):
- BraA07t31367Z
